A KEGG organism pathway
Organism: Actinacidiphila glaucinigra (Prokaryotes > Bacteria > Actinomycetota > Actinacidiphila)
Projected from a reference pathway through KEGG orthologs, so not all of it need apply to this organism.

## Reaction sequence 1
1. 5-Phospho-alpha-D-ribose 1-diphosphate + L-Glutamine => 5-Phosphoribosylamine. 5-Phosphoribosylamine + Diphosphate + L-Glutamate <=> L-Glutamine + 5-Phospho-alpha-D-ribose 1-diphosphate + H2O (R01072, EC 2.4.2.14). Catalysed by amidophosphoribosyltransferase: purF (OIE69_21875).
2. 5-Phosphoribosylamine => 5'-Phosphoribosylglycinamide. ATP + 5-Phosphoribosylamine + Glycine <=> ADP + Orthophosphate + 5'-Phosphoribosylglycinamide (R04144, EC 6.3.4.13). Catalysed by phosphoribosylamine---glycine ligase: purD (OIE69_21805).
3. 5'-Phosphoribosylglycinamide => 5'-Phosphoribosyl-N-formylglycinamide. 10-Formyltetrahydrofolate + 5'-Phosphoribosylglycinamide <=> Tetrahydrofolate + 5'-Phosphoribosyl-N-formylglycinamide (R04325, EC 2.1.2.2). Catalysed by phosphoribosylglycinamide formyltransferase 1: purN (OIE69_17230).
4. 5'-Phosphoribosyl-N-formylglycinamide => 2-(Formamido)-N1-(5'-phosphoribosyl)acetamidine. ATP + 5'-Phosphoribosyl-N-formylglycinamide + L-Glutamine + H2O <=> ADP + Orthophosphate + 2-(Formamido)-N1-(5'-phosphoribosyl)acetamidine + L-Glutamate (R04463, EC 6.3.5.3). Catalysed by phosphoribosylformylglycinamidine synthase subunit PurS: purS (OIE69_21845); phosphoribosylformylglycinamidine synthase subunit PurQ / glutaminase: purQ (OIE69_21850); phosphoribosylformylglycinamidine synthase subunit PurL: purL (OIE69_21855).
5. 2-(Formamido)-N1-(5'-phosphoribosyl)acetamidine => Aminoimidazole ribotide. ATP + 2-(Formamido)-N1-(5'-phosphoribosyl)acetamidine <=> ADP + Orthophosphate + Aminoimidazole ribotide (R04208, EC 6.3.3.1). Catalysed by phosphoribosylformylglycinamidine cyclo-ligase: purM (OIE69_21880).
6. Aminoimidazole ribotide => 5-Carboxyamino-1-(5-phospho-D-ribosyl)imidazole. ATP + Aminoimidazole ribotide + HCO3- <=> ADP + Orthophosphate + 5-Carboxyamino-1-(5-phospho-D-ribosyl)imidazole (R07404, EC 6.3.4.18). Catalysed by 5-(carboxyamino)imidazole ribonucleotide synthase: OIE69_24270.
7. 5-Carboxyamino-1-(5-phospho-D-ribosyl)imidazole <=> 1-(5-Phospho-D-ribosyl)-5-amino-4-imidazolecarboxylate (R07405, EC 5.4.99.18). Catalysed by 5-(carboxyamino)imidazole ribonucleotide mutase: purE (OIE69_24265).
8. 1-(5-Phospho-D-ribosyl)-5-amino-4-imidazolecarboxylate <=> 1-(5'-Phosphoribosyl)-5-amino-4-(N-succinocarboxamide)-imidazole. ATP + 1-(5-Phospho-D-ribosyl)-5-amino-4-imidazolecarboxylate + L-Aspartate <=> ADP + Orthophosphate + 1-(5'-Phosphoribosyl)-5-amino-4-(N-succinocarboxamide)-imidazole (R04591, EC 6.3.2.6). Catalysed by phosphoribosylaminoimidazole-succinocarboxamide synthase: OIE69_21820.
9. 1-(5'-Phosphoribosyl)-5-amino-4-(N-succinocarboxamide)-imidazole <=> 1-(5'-Phosphoribosyl)-5-amino-4-imidazolecarboxamide. 1-(5'-Phosphoribosyl)-5-amino-4-(N-succinocarboxamide)-imidazole <=> Fumarate + 1-(5'-Phosphoribosyl)-5-amino-4-imidazolecarboxamide (R04559, EC 4.3.2.2). Catalysed by adenylosuccinate lyase: purB (OIE69_34380).
10. 1-(5'-Phosphoribosyl)-5-amino-4-imidazolecarboxamide => 1-(5'-Phosphoribosyl)-5-formamido-4-imidazolecarboxamide. 10-Formyltetrahydrofolate + 1-(5'-Phosphoribosyl)-5-amino-4-imidazolecarboxamide <=> Tetrahydrofolate + 1-(5'-Phosphoribosyl)-5-formamido-4-imidazolecarboxamide (R04560, EC 2.1.2.3). Catalysed by phosphoribosylaminoimidazolecarboxamide formyltransferase / IMP cyclohydrolase: purH (OIE69_17225).
11. 1-(5'-Phosphoribosyl)-5-formamido-4-imidazolecarboxamide <=> IMP. IMP + H2O <=> 1-(5'-Phosphoribosyl)-5-formamido-4-imidazolecarboxamide (R01127, EC 3.5.4.10). Catalysed by phosphoribosylaminoimidazolecarboxamide formyltransferase / IMP cyclohydrolase: purH.

## Reaction sequence 2
1. Xanthine => Urate. Xanthine + NAD+ + H2O <=> Urate + NADH + H+ (R02103, EC 1.17.1.4). Catalysed by xanthine dehydrogenase YagR molybdenum-binding subunit: OIE69_07440, OIE69_08120; xanthine dehydrogenase YagS FAD-binding subunit: OIE69_07435, OIE69_08115; xanthine dehydrogenase YagT iron-sulfur-binding subunit: OIE69_07430, OIE69_08110.
2. Urate => 5-Hydroxyisourate. Urate + Oxygen + H2O <=> 5-Hydroxyisourate + Hydrogen peroxide (R02106, EC 1.7.3.3). Catalysed by urate oxidase: pucL (OIE69_11255).
3. 5-Hydroxyisourate => 5-Hydroxy-2-oxo-4-ureido-2,5-dihydro-1H-imidazole-5-carboxylate. 5-Hydroxyisourate + H2O <=> 5-Hydroxy-2-oxo-4-ureido-2,5-dihydro-1H-imidazole-5-carboxylate (R06601, EC 3.5.2.17). Catalysed by 5-hydroxyisourate hydrolase: uraH (OIE69_11260).
4. 5-Hydroxy-2-oxo-4-ureido-2,5-dihydro-1H-imidazole-5-carboxylate => (S)-Allantoin. 5-Hydroxy-2-oxo-4-ureido-2,5-dihydro-1H-imidazole-5-carboxylate <=> (S)-Allantoin + CO2 (R06604, EC 4.1.1.97). Catalysed by 2-oxo-4-hydroxy-4-carboxy-5-ureidoimidazoline decarboxylase: uraD (OIE69_11265), OIE69_17000.
5. (S)-Allantoin <=> Allantoate. (S)-Allantoin + H2O <=> Allantoate (R02425, EC 3.5.2.5). Catalysed by allantoinase: allB (OIE69_11180).
6. Allantoate <=> Urea. Allantoate + H2O <=> (S)-Ureidoglycolate + Urea (R02422, EC 3.5.3.4). Catalysed by allantoicase: alc (OIE69_11175).

## Reaction sequence 3 (genes listed for only part of it)
1. AMP => IMP. Reaction R00181. No gene is listed for this step.
2. IMP => Inosine. IMP + H2O <=> Inosine + Orthophosphate (R01126, EC 3.1.3.5). Catalysed by 5'-nucleotidase: OIE69_19315; 5'-nucleotidase: OIE69_25050.
3. From the substrate of step 1: AMP => Adenosine. AMP + H2O <=> Adenosine + Orthophosphate (R00183, EC 3.1.3.5). Catalysed by 5'-nucleotidase: OIE69_19315; 5'-nucleotidase: OIE69_25050.
4. Adenosine => Inosine. Adenosine + H2O <=> Inosine + Ammonia (R01560, EC 3.5.4.4). Catalysed by adenosine deaminase: OIE69_08350, OIE69_16850, OIE69_17820; purine-nucleoside/S-methyl-5'-thioadenosine phosphorylase / adenosine deaminase: pgeF (OIE69_28930).
5. Inosine <=> Hypoxanthine. Inosine + Orthophosphate <=> Hypoxanthine + alpha-D-Ribose 1-phosphate (R01863, EC 2.4.2.1). Catalysed by purine-nucleoside phosphorylase: OIE69_16765; purine-nucleoside/S-methyl-5'-thioadenosine phosphorylase / adenosine deaminase: pgeF.
6. Hypoxanthine => Xanthine. Hypoxanthine + NAD+ + H2O <=> Xanthine + NADH + H+ (R01768, EC 1.17.1.4). Catalysed by xanthine dehydrogenase YagR molybdenum-binding subunit: OIE69_07440, OIE69_08120; xanthine dehydrogenase YagS FAD-binding subunit: OIE69_07435, OIE69_08115; xanthine dehydrogenase YagT iron-sulfur-binding subunit: OIE69_07430, OIE69_08110.
7. Xanthine => Urate. Reaction R02103 (OIE69_07440, OIE69_08120, OIE69_07435, OIE69_08115, OIE69_07430, OIE69_08110), as in step 1 of reaction sequence 2.

## Reaction sequence 4
1. IMP => Xanthosine 5'-phosphate. IMP + NAD+ + H2O <=> Xanthosine 5'-phosphate + NADH + H+ (R01130, EC 1.1.1.205). Catalysed by IMP dehydrogenase: OIE69_12205, OIE69_17395, guaB (OIE69_17400).
2. Xanthosine 5'-phosphate => GMP. ATP + Xanthosine 5'-phosphate + Ammonia <=> AMP + Diphosphate + GMP (R01230, EC 6.3.5.2). Catalysed by GMP synthase (glutamine-hydrolysing): guaA (OIE69_17350). Alternatively: ATP + Xanthosine 5'-phosphate + L-Glutamine + H2O <=> AMP + Diphosphate + GMP + L-Glutamate (R01231, EC 6.3.5.2). Catalysed by GMP synthase (glutamine-hydrolysing): guaA.
3. GMP <=> GDP. ATP + GMP <=> ADP + GDP (R00332, EC 2.7.4.8). Catalysed by guanylate kinase: gmk (OIE69_32255).
4. GDP <=> GTP. ATP + GDP <=> ADP + GTP (R00330, EC 2.7.4.6). Catalysed by nucleoside-diphosphate kinase: ndk (OIE69_26060).

## Reaction sequence 5
1. IMP => N6-(1,2-Dicarboxyethyl)-AMP. GTP + IMP + L-Aspartate <=> GDP + Orthophosphate + N6-(1,2-Dicarboxyethyl)-AMP (R01135, EC 6.3.4.4). Catalysed by adenylosuccinate synthase: OIE69_21780, OIE69_33240.
2. N6-(1,2-Dicarboxyethyl)-AMP => AMP. N6-(1,2-Dicarboxyethyl)-AMP <=> Fumarate + AMP (R01083, EC 4.3.2.2). Catalysed by adenylosuccinate lyase: purB.
3. AMP <=> ADP. ATP + AMP <=> 2 ADP (R00127, EC 2.7.4.3). Catalysed by adenylate kinase: OIE69_17615.
4. ADP <=> ATP. ATP + NDP <=> ADP + Nucleoside triphosphate (R00331, EC 2.7.4.6). Catalysed by nucleoside-diphosphate kinase: ndk.

## Reaction sequence 6
1. ADP => dADP. dADP + Thioredoxin disulfide + H2O <=> Thioredoxin + ADP (R02017, EC 1.17.4.1). Catalysed by ribonucleoside-diphosphate reductase alpha chain: OIE69_12645, OIE69_15450; ribonucleoside-diphosphate reductase beta chain: OIE69_15455, OIE69_26260.
2. dADP <=> dATP. ATP + dADP <=> ADP + dATP (R01137, EC 2.7.4.6). Catalysed by nucleoside-diphosphate kinase: ndk.
3. New starting compound: GDP => dGDP. dGDP + Thioredoxin disulfide + H2O <=> GDP + Thioredoxin (R02019, EC 1.17.4.1). Catalysed by ribonucleoside-diphosphate reductase alpha chain: OIE69_12645, OIE69_15450; ribonucleoside-diphosphate reductase beta chain: OIE69_15455, OIE69_26260.
4. dGDP <=> dGTP. ATP + dGDP <=> ADP + dGTP (R01857, EC 2.7.4.6). Catalysed by nucleoside-diphosphate kinase: ndk.
5. New starting compound: CDP => dCDP. dCDP + Thioredoxin disulfide + H2O <=> Thioredoxin + CDP (R02024, EC 1.17.4.1). Catalysed by ribonucleoside-diphosphate reductase alpha chain: OIE69_12645, OIE69_15450; ribonucleoside-diphosphate reductase beta chain: OIE69_15455, OIE69_26260.
6. dCDP => dCTP. ATP + dCDP <=> ADP + dCTP (R02326, EC 2.7.4.6). Catalysed by nucleoside-diphosphate kinase: ndk.
7. New starting compound: UDP => dUDP. dUDP + Thioredoxin disulfide + H2O <=> Thioredoxin + UDP (R02018, EC 1.17.4.1). Catalysed by ribonucleoside-diphosphate reductase alpha chain: OIE69_12645, OIE69_15450; ribonucleoside-diphosphate reductase beta chain: OIE69_15455, OIE69_26260.
8. dUDP => dUTP. ATP + dUDP <=> ADP + dUTP (R02331, EC 2.7.4.6). Catalysed by nucleoside-diphosphate kinase: ndk.

## Reaction sequence 7 (genes listed for only part of it)
1. GMP => Guanosine. GMP + H2O <=> Guanosine + Orthophosphate (R01227, EC 3.1.3.5). Catalysed by 5'-nucleotidase: OIE69_19315; 5'-nucleotidase: OIE69_25050.
2. Guanosine <=> Guanine. Guanosine + Orthophosphate <=> Guanine + alpha-D-Ribose 1-phosphate (R02147, EC 2.4.2.1). Catalysed by purine-nucleoside phosphorylase: OIE69_16765; purine-nucleoside/S-methyl-5'-thioadenosine phosphorylase / adenosine deaminase: pgeF.
3. Guanine => Xanthine. Reaction R01676. No gene is listed for this step.
4. Xanthine => Urate. Reaction R02103 (OIE69_07440, OIE69_08120, OIE69_07435, OIE69_08115, OIE69_07430, OIE69_08110), as in step 1 of reaction sequence 2.

## Further reactions
  D-Ribose 5-phosphate => 5-Phospho-alpha-D-ribose 1-diphosphate. ATP + D-Ribose 5-phosphate <=> AMP + 5-Phospho-alpha-D-ribose 1-diphosphate (R01049, EC 2.7.6.1). Catalysed by ribose-phosphate pyrophosphokinase: OIE69_21280, OIE69_23825.
  1-(5'-Phosphoribosyl)-5-amino-4-imidazolecarboxamide <=> 5-Amino-4-imidazolecarboxyamide. 1-(5'-Phosphoribosyl)-5-amino-4-imidazolecarboxamide + Diphosphate <=> 5-Amino-4-imidazolecarboxyamide + 5-Phospho-alpha-D-ribose 1-diphosphate (R04378, EC 2.4.2.7). Catalysed by adenine phosphoribosyltransferase: OIE69_32075.
  Adenine => Hypoxanthine. Adenine + H2O <=> Hypoxanthine + Ammonia (R01244, EC 3.5.4.2). Catalysed by adenine deaminase: OIE69_26435.
  Hypoxanthine => IMP. IMP + Diphosphate <=> Hypoxanthine + 5-Phospho-alpha-D-ribose 1-diphosphate (R01132, EC 2.4.2.8). Catalysed by hypoxanthine phosphoribosyltransferase: hpt (OIE69_22395).
  Adenine <=> Deoxyadenosine. Deoxyadenosine + Orthophosphate <=> Adenine + 2-Deoxy-D-ribose 1-phosphate (R02557, EC 2.4.2.1). Catalysed by purine-nucleoside phosphorylase: OIE69_16765.
  dAMP <=> dADP. ATP + dAMP <=> ADP + dADP (R01547, EC 2.7.4.3). Catalysed by adenylate kinase: OIE69_17615.
  dAMP <=> Deoxyadenosine. dAMP + H2O <=> Deoxyadenosine + Orthophosphate (R02088, EC 3.1.3.5). Catalysed by 5'-nucleotidase: OIE69_19315; 5'-nucleotidase: OIE69_25050.
  Deoxyadenosine => Deoxyinosine. Deoxyadenosine + H2O <=> Deoxyinosine + Ammonia (R02556, EC 3.5.4.4). Catalysed by adenosine deaminase: OIE69_08350, OIE69_16850, OIE69_17820.
  Deoxyinosine <=> Hypoxanthine. Deoxyinosine + Orthophosphate <=> Hypoxanthine + 2-Deoxy-D-ribose 1-phosphate (R02748, EC 2.4.2.1). Catalysed by purine-nucleoside phosphorylase: OIE69_16765.
  AMP <=> Adenine. AMP + Diphosphate <=> Adenine + 5-Phospho-alpha-D-ribose 1-diphosphate (R00190, EC 2.4.2.7). Catalysed by adenine phosphoribosyltransferase: OIE69_32075.
  Adenosine <=> AMP. ATP + Adenosine <=> ADP + AMP (R00185, EC 2.7.1.20). Catalysed by adenosine kinase: OIE69_28505.
  Adenosine <=> Adenine. Adenosine + Orthophosphate <=> Adenine + alpha-D-Ribose 1-phosphate (R01561, EC 2.4.2.1). Catalysed by purine-nucleoside phosphorylase: OIE69_16765; purine-nucleoside/S-methyl-5'-thioadenosine phosphorylase / adenosine deaminase: pgeF.
  Xanthine => Xanthosine 5'-phosphate. Xanthosine 5'-phosphate + Diphosphate <=> Xanthine + 5-Phospho-alpha-D-ribose 1-diphosphate (R02142, EC 2.4.2.8). Catalysed by hypoxanthine phosphoribosyltransferase: hpt.
  Xanthosine 5'-phosphate => Xanthosine. Xanthosine 5'-phosphate + H2O <=> Xanthosine + Orthophosphate (R02719, EC 3.1.3.5). Catalysed by 5'-nucleotidase: OIE69_19315; 5'-nucleotidase: OIE69_25050.
  Xanthosine <=> Xanthine. Xanthosine + Orthophosphate <=> Xanthine + alpha-D-Ribose 1-phosphate (R02297, EC 2.4.2.1). Catalysed by purine-nucleoside phosphorylase: OIE69_16765.
  Urea => HCO3- + Ammonia. Urea + 2 H2O <=> HCO3- + 2 Ammonia (R13420, EC 3.5.1.5). Catalysed by urease subunit alpha: OIE69_13995, OIE69_34520; urease subunit beta: OIE69_34515; urease subunit gamma: OIE69_34510; urease subunit gamma/beta: ureA (OIE69_14000).
  ADP => P1,P4-Bis(5'-adenosyl)tetraphosphate. ADP + ATP <=> Orthophosphate + P1,P4-Bis(5'-adenosyl)tetraphosphate (R00126, EC 2.7.7.53). Catalysed by ATP adenylyltransferase: OIE69_31995.
  ATP => 3',5'-Cyclic AMP. ATP <=> 3',5'-Cyclic AMP + Diphosphate (R00089, EC 4.6.1.1). Catalysed by adenylate cyclase: OIE69_16710.
  3',5'-Cyclic AMP => AMP. 3',5'-Cyclic AMP + H2O <=> AMP (R00191, EC 3.1.4.53). Catalysed by 3',5'-cyclic-AMP phosphodiesterase: OIE69_09500, OIE69_09585, OIE69_10880.
  GMP => IMP. IMP + Ammonia + NADP+ <=> GMP + NADPH + H+ (R01134, EC 1.7.1.7). Catalysed by GMP reductase: OIE69_32340.
  Guanine => GMP. GMP + Diphosphate <=> Guanine + 5-Phospho-alpha-D-ribose 1-diphosphate (R01229, EC 2.4.2.8). Catalysed by hypoxanthine phosphoribosyltransferase: hpt.
  dGTP => dGMP. dGTP + H2O <=> dGMP + Diphosphate (R01855, EC 3.6.1.-). Catalysed by XTP/dITP diphosphohydrolase: rdgB (OIE69_24945).
  dGMP <=> Deoxyguanosine. dGMP + H2O <=> Deoxyguanosine + Orthophosphate (R01968, EC 3.1.3.5). Catalysed by 5'-nucleotidase: OIE69_19315; 5'-nucleotidase: OIE69_25050.
  dGMP <=> dGDP. ATP + dGMP <=> ADP + dGDP (R02090, EC 2.7.4.8). Catalysed by guanylate kinase: gmk.
  N6-Succino-2-amino-2'-deoxyadenylate => dZMP. N6-Succino-2-amino-2'-deoxyadenylate <=> dZMP + Fumarate (R12851, EC 4.3.2.2). Catalysed by adenylosuccinate lyase: purB.
  dZMP => dZDP. dZMP + ATP <=> dZDP + ADP (R12852, EC 2.7.4.8). Catalysed by guanylate kinase: gmk.
  dZDP => dZTP. dZDP + ATP <=> dZTP + ADP (R12853, EC 2.7.4.6). Catalysed by nucleoside-diphosphate kinase: ndk.
  Deoxyguanosine <=> Guanine. Deoxyguanosine + Orthophosphate <=> Guanine + 2-Deoxy-D-ribose 1-phosphate (R01969, EC 2.4.2.1). Catalysed by purine-nucleoside phosphorylase: OIE69_16765.
  dGTP => Deoxyguanosine. dGTP + H2O <=> Deoxyguanosine + Triphosphate (R01856, EC 3.1.5.1). Catalysed by dGTPase: OIE69_26700.
  GTP => Guanosine 3'-diphosphate 5'-triphosphate. ATP + GTP <=> AMP + Guanosine 3'-diphosphate 5'-triphosphate (R00429, EC 2.7.6.5). Catalysed by GTP diphosphokinase / guanosine-3',5'-bis(diphosphate) 3'-diphosphatase: OIE69_12695, OIE69_32080.
  Guanosine 3'-diphosphate 5'-triphosphate <=> Guanosine 3',5'-bis(diphosphate). Guanosine 3'-diphosphate 5'-triphosphate + H2O <=> Guanosine 3',5'-bis(diphosphate) + Orthophosphate (R03409, EC 3.6.1.11, 3.6.1.40). Catalysed by exopolyphosphatase / guanosine-5'-triphosphate,3'-diphosphate pyrophosphatase: OIE69_18670, OIE69_24045, OIE69_38705.
  Guanosine 3',5'-bis(diphosphate) <=> GDP. Guanosine 3',5'-bis(diphosphate) + H2O <=> GDP + Diphosphate (R00336, EC 3.1.7.2). Catalysed by GTP diphosphokinase / guanosine-3',5'-bis(diphosphate) 3'-diphosphatase: OIE69_12695, OIE69_32080.
  GTP => 3',5'-Cyclic GMP. GTP <=> 3',5'-Cyclic GMP + Diphosphate (R00434, EC 4.6.1.1). Catalysed by adenylate cyclase: OIE69_16710.
  IDP <=> ITP. ATP + IDP <=> ADP + ITP (R00722, EC 2.7.4.6). Catalysed by nucleoside-diphosphate kinase: ndk.
  ITP => IMP. ITP + H2O <=> IMP + Diphosphate (R00720, EC 3.6.1.66). Catalysed by XTP/dITP diphosphohydrolase: rdgB.
  ADP-ribose => D-Ribose 5-phosphate. ADP-ribose + H2O <=> AMP + D-Ribose 5-phosphate (R01054, EC 3.6.1.13, 3.6.1.-). Catalysed by ADP-ribose diphosphatase: OIE69_03130.
  XTP => Xanthosine 5'-phosphate. XTP + H2O <=> Xanthosine 5'-phosphate + Diphosphate (R02720, EC 3.6.1.66). Catalysed by XTP/dITP diphosphohydrolase: rdgB.
  dIDP <=> dITP. ATP + dIDP <=> ADP + dITP (R03530, EC 2.7.4.6). Catalysed by nucleoside-diphosphate kinase: ndk.
  dITP => 2'-Deoxyinosine 5'-phosphate. dITP + H2O <=> 2'-Deoxyinosine 5'-phosphate + Diphosphate (R03531, EC 3.6.1.66). Catalysed by XTP/dITP diphosphohydrolase: rdgB.
  2',3'-Cyclic AMP => 3'-AMP. 2',3'-Cyclic AMP + H2O <=> 3'-AMP (R03537, EC 3.1.4.16). Catalysed by 2',3'-cyclic-nucleotide 2'-phosphodiesterase / 3'-nucleotidase: OIE69_29360.
  3'-AMP => Adenosine. 3'-AMP + H2O <=> Adenosine + Orthophosphate (R01562, EC 3.1.3.6). Catalysed by 2',3'-cyclic-nucleotide 2'-phosphodiesterase / 3'-nucleotidase: OIE69_29360.
  2',3'-Cyclic GMP => Guanosine 3'-phosphate. 2',3'-Cyclic GMP + H2O <=> Guanosine 3'-phosphate (R05135, EC 3.1.4.16). Catalysed by 2',3'-cyclic-nucleotide 2'-phosphodiesterase / 3'-nucleotidase: OIE69_29360.
  Guanosine 3'-phosphate => Guanosine. Guanosine 3'-phosphate + H2O <=> Guanosine + Orthophosphate (R02148, EC 3.1.3.6). Catalysed by 2',3'-cyclic-nucleotide 2'-phosphodiesterase / 3'-nucleotidase: OIE69_29360.
  Sulfate => Adenylyl sulfate. ATP + Sulfate <=> Diphosphate + Adenylyl sulfate (R00529, EC 2.7.7.4). Catalysed by sulfate adenylyltransferase subunit 1: OIE69_11595; sulfate adenylyltransferase subunit 2: cysD (OIE69_11590).
  Adenylyl sulfate => 3'-Phosphoadenylyl sulfate. ATP + Adenylyl sulfate <=> ADP + 3'-Phosphoadenylyl sulfate (R00509, EC 2.7.1.25). Catalysed by adenylylsulfate kinase: cysC (OIE69_11585).
  Adenylyl sulfate => P1,P4-Bis(5'-adenosyl)tetraphosphate. Adenylyl sulfate + ATP <=> Sulfate + P1,P4-Bis(5'-adenosyl)tetraphosphate (R01618, EC 2.7.7.53). Catalysed by ATP adenylyltransferase: OIE69_31995.

The pathway described above: Purine metabolism - Actinacidiphila glaucinigra
KEGG pathway agla00230
Class: Metabolism > Nucleotide metabolism

## Modules complete in this genome
  De novo purine biosynthesis, PRPP + glutamine => IMP (M00048)
  Adenine ribonucleotide biosynthesis, IMP => ADP,ATP (M00049)
  Guanine ribonucleotide biosynthesis, IMP => GDP,GTP (M00050)
  Deoxyribonucleotide biosynthesis, ADP/GDP/CDP/UDP => dATP/dGTP/dCTP/dUTP (M00053)
  PRPP biosynthesis, ribose-5P => PRPP (M00005)
  Purine degradation, xanthine => urea (M00546)
  Adenine ribonucleotide degradation, AMP => Urate (M00958)
